Histidine biosynthesis in Sulfurospirillum barnesii SES-3

Genome GCF_000265295.1 (Campylobacterota); 11 of 11 orthologous groups present.

- PrsA, Phosphoribosylpyrophosphate synthetase (COG0462; EC 2.7.6.1): SULBA_RS01630 (WP_014768534.1, 309 aa)
- HisG, ATP phosphoribosyltransferase (COG0040; EC 2.4.2.17): SULBA_RS03195 (WP_014768832.1, 210 aa)
- HisI2, Phosphoribosyl-ATP pyrophosphohydrolase (COG0140; EC 3.6.1.31): SULBA_RS00965 (WP_014768406.1, 227 aa)
- HisI1, Phosphoribosyl-AMP cyclohydrolase (COG0139; EC 3.5.4.19): SULBA_RS00965 (WP_014768406.1, 227 aa)
- HisA, Phosphoribosylformimino-5-aminoimidazole carboxamide ribonucleotide (ProFAR) isomerase (COG0106; EC 5.3.1.16): SULBA_RS09150 (WP_014770006.1, 240 aa)
- HisF, Imidazole glycerol-phosphate, synthase subunit (COG0107; EC 4.3.2.10): SULBA_RS00385 (WP_014768295.1, 252 aa)
- HisH, Imidazole glycerol-phosphate synthase, glutamine amidotransferase subunit (COG0118; EC 4.3.2.10): SULBA_RS09155 (WP_014770007.1, 203 aa)
- HisB2, Imidazole glycerol-phosphate dehydratase (COG0131; EC 4.2.1.19): SULBA_RS03555 (WP_014768902.1, 191 aa)
- HisB1/GmhB, Histidinol phosphatase, HAD superfamily (COG0241; EC 3.1.3.15): SULBA_RS09435 (WP_014770065.1, 169 aa)
- HIS2, Histidinol phosphatase, PHP family (COG1387; EC 3.1.3.15): SULBA_RS08540 (WP_014769891.1, 259 aa)
- HisD, Histidinol dehydrogenase (COG0141; EC 1.1.1.23): SULBA_RS06930 (WP_014769566.1, 430 aa)
